Vradi0083s00100 targets
Vigna radiata, PlantRegMap

Method: promoter scan with the factor's binding motif, no further support

Genes with the motif in their promoter (192):
Vradi08g15340, Vradi07g17470, Vradi11g06810, Vradi06g16000, Vradi02g01050, Vradi07g14110, Vradi07g17970, Vradi08g21380, Vradi02g13140, Vradi0083s01200, Vradi07g29280, Vradi07g13780, Vradi0305s00090, Vradi10g11350, Vradi03g05420, Vradi08g12280, Vradi0215s00440, Vradi01g05820, Vradi04g00820, Vradi06g06080, Vradi05g11350, Vradi10g09980, Vradi08g22000, Vradi03g09570, Vradi07g11430,
Vradi10g02740, Vradi0209s00070, Vradi03g04150, Vradi06g16290, Vradi06g06390, Vradi0137s00300, Vradi05g09580, Vradi03g09670, Vradi0320s00040, Vradi11g05350, Vradi0158s00300, Vradi05g14930, Vradi05g00370, Vradi10g12690, Vradi04g05050, Vradi0051s00190, Vradi02g12380, Vradi02g09280, Vradi0212s00070, Vradi06g01410, Vradi04g08590, Vradi07g25120, Vradi09g08850, Vradi07g22020, Vradi06g12120,
Vradi07g21120, Vradi0167s00100, Vradi01g10330, Vradi0086s00670, Vradi06g13110, Vradi05g06890, Vradi02g13330, Vradi07g17850, Vradi03g03840, Vradi0048s00430, Vradi0289s00030, Vradi08g15550, Vradi0399s00080, Vradi04g07120, Vradi11g10420, Vradi07g27500, Vradi09g07160, Vradi08g14790, Vradi05g23160, Vradi0369s00010, Vradi03g05200, Vradi02g03680, Vradi02g11490, Vradi05g00380, Vradi0095s00020,
Vradi01g03030, Vradi06g10100, Vradi05g04730, Vradi09g06980, Vradi02g01330, Vradi07g25290, Vradi06g10240, Vradi11g07250, Vradi01g14000, Vradi03g06950, Vradi11g11500, Vradi11g11720, Vradi04g00900, Vradi07g09320, Vradi01g12510, Vradi04g01200, Vradi01g10040, Vradi04g09540, Vradi0007s00980, Vradi08g14070, Vradi07g23680, Vradi0158s00360, Vradi0359s00040, Vradi01g09370, Vradi09g06880,
Vradi05g01250, Vradi04g09550, Vradi04g06770, Vradi11g06230, Vradi0434s00050, Vradi10g08530, Vradi04g10710, Vradi07g24230, Vradi07g10180, Vradi02g08090, Vradi03g04420, Vradi01g04750, Vradi10g00430, Vradi0154s00480, Vradi05g20710, Vradi04g04190, Vradi05g17530, Vradi0364s00100, Vradi07g23400, Vradi05g02170, Vradi06g06300, Vradi08g22760, Vradi0214s00210, Vradi03g05980, Vradi0007s01510,
Vradi07g31080, Vradi0207s00140, Vradi2241s00010, Vradi02g12450, Vradi06g02600, Vradi08g21290, Vradi07g20790, Vradi0253s00090, Vradi01g09810, Vradi07g30830, Vradi07g25870, Vradi01g11450, Vradi07g06240, Vradi01g12710, Vradi04g09310, Vradi03g09710, Vradi05g06100, Vradi01g12150, Vradi04g07300, Vradi09g06960, Vradi0083s00420, Vradi05g02110, Vradi08g18830, Vradi05g07820, Vradi0190s00340,
Vradi03g07020, Vradi02g05250, Vradi0007s00790, Vradi02g11820, Vradi01g14230, Vradi0171s00240, Vradi08g09610, Vradi09g08000, Vradi03g03280, Vradi02g12620, Vradi0111s00140, Vradi04g09340, Vradi11g08830, Vradi01g10240, Vradi07g19700, Vradi08g23220, Vradi03g02750, Vradi10g01890, Vradi10g09710, Vradi07g23790, Vradi08g22440, Vradi07g26330, Vradi04g10570, Vradi0149s00250, Vradi0134s00570,
Vradi09g04980, Vradi07g27640, Vradi0436s00030, Vradi11g02720, Vradi07g20360, Vradi01g05720, Vradi01g09290, Vradi01g00770, Vradi08g12300, Vradi02g07520, Vradi11g13370, Vradi10g03710, Vradi06g16910, Vradi0239s00050, Vradi0179s00160, Vradi0365s00040, Vradi06g00050
